Pathway: Two-component system - Citromicrobium sp. JL477
KEGG pathway cij02020
Organism: Citromicrobium sp. JL477 (Prokaryotes > Bacteria > Alphaproteobacteria > Citromicrobium)
Genes are placed on KEGG's reference pathway by orthology. The organism may not use every step.
Only part of this genome's gene assignments is listed here.
Class: Environmental Information Processing > Signal transduction

[Interactions and regulation (reference wiring, genes placed by orthology)]
- Orthophosphate is linked to WG74_10225 [phoR] (relation type not given).

[Genes]
- WG74_05415: cytochrome D ubiquinol oxidase subunit I [K00425; EC 7.1.1.7]
- WG74_05410: ubiquinol oxidase subunit II [K00426; EC 7.1.1.7]
- WG74_00585: alkaline phosphatase [K01077; EC 3.1.3.1]
- glnA (WG74_07490): glutamine synthetase [K01915; EC 6.3.1.2]
- WG74_05975: polysaccharide biosynthesis protein [K01991]
- WG74_11090: polysaccharide export protein [K01991]
- WG74_15725: hypothetical protein [K02398]
- WG74_09055: chemotaxis protein [K03406]
- WG74_10225: histidine kinase [K07636; EC 2.7.13.3]
- WG74_05065: photosynthetic reaction center subunit L [K08928]
- WG74_05730: type I secretion protein TolC [K12340]
- WG74_13835: histidine kinase [K13587; EC 2.7.13.3]
- WG74_03685: sulfite oxidase subunit YedZ [K17247]
